AGORA 1.03 Staphylococcus caprae C87: Urea cycle
Organism: Staphylococcus caprae C87
6 reactions and 9 genes.

reaction | equation | compartment | EC | gene rule | PMID
ACODAr: Acetylornithine deacetylase, reversible | N(2)-acetyl-L-ornithine + H2O ⇌ acetate + Ornithine | cytosol | - | g.1456.peg.1350 | -
CITRH: L Citrulline N5 carbamoyldihydrolase | L-citrulline + H2O + 2 H+ ⇌ CO2 + Ammonium + Ornithine | cytosol | - | g.1456.peg.515 or g.1456.peg.230 | -
OCBT: ornithine carbamoyltransferase | Carbamoyl phosphate + Ornithine ⇌ L-citrulline + H+ + phosphate | cytosol | 2.1.3.3 | g.1456.peg.1143 or g.1456.peg.1285 or g.1456.peg.1934 or g.1456.peg.1306 | -
ORNDC: Ornithine Decarboxylase | H+ + Ornithine → CO2 + Putrescine | cytosol | 4.1.1.17 | g.1456.peg.2398 | -
ARGN: Arginase | L-argininium(1+) + H2O → Ornithine + Urea | cytosol | 3.5.3.1 | g.1456.peg.547 | -
G5SADs: L-Glutamate 5-Semialdehyde Dehydratase (Spontaneous) | L-Glutamate 5-semialdehyde → 1-Pyrroline-5-carboxylate + H2O + H+ | cytosol | - | unknown gene | -